LPS O-antigen biosynthesis in Spiribacter aquaticus

Class: Bacterial outer membrane biogenesis. Proteins placed by automatic annotation (unreviewed entries).

Member: dTDP-4-dehydrorhamnose reductase (EC 1.1.1.133). Genes: rfbD (FPL11_06430, A0A557RGN0)
  dTDP-beta-L-rhamnose + NADP(+) = dTDP-4-dehydro-beta-L-rhamnose + NADPH + H(+) [RHEA:21796]
